MapMan bin: Cellular respiration > oxidative phosphorylation > NADH dehydrogenase complex > non-core modules > alpha subcomplex > component NDUFA8
Species: Tarenaya hassleriana
Database: MapMan bin assignment (PLAZA 5.0)
Identifier: 2.4.1.4.1.7
Parent bin: Cellular respiration > oxidative phosphorylation > NADH dehydrogenase complex > non-core modules > alpha subcomplex

Genes assigned to this bin (3):
- THA.LOC104802732
- THA.LOC104818836
- THA.LOC104827125
